Organism: Trochodendron aralioides
Source: MapMan bin assignment (PLAZA 5.0)

CCB maturation system (4):
TAR629G1985 TAR629G2816 TAR622G0848 TAR375G0795

CCS maturation system (3):
TAR381G0424, TAR381G0857, TAR626G1157

Factor (2):
TAR369G0027, TAR065G0004

Factor (2):
TAR371G1216, TAR629G2042

Factor (2):
TAR625G0250, TAR628G1436

Factor (1):
TAR623G0728

MapMan bin: Photosynthesis > photophosphorylation > cytochrome b6/f complex > assembly
Identifier: 1.1.2.9
Parent bin: Photosynthesis > photophosphorylation > cytochrome b6/f complex
Child terms with annotated genes: Photosynthesis > photophosphorylation > cytochrome b6/f complex > assembly > CCB cytochrome b6 maturation system (system IV) (4); Photosynthesis > photophosphorylation > cytochrome b6/f complex > assembly > CCS cytochrome f/c6 maturation system (system II) (3); Photosynthesis > photophosphorylation > cytochrome b6/f complex > assembly > assembly factor (HCF153) (2); Photosynthesis > photophosphorylation > cytochrome b6/f complex > assembly > assembly factor (HCF222) (2); Photosynthesis > photophosphorylation > cytochrome b6/f complex > assembly > assembly factor (HCF164) (2); Photosynthesis > photophosphorylation > cytochrome b6/f complex > assembly > assembly factor (DAC) (1)
